O-Antigen nucleotide sugar biosynthesis - Peptostreptococcus equinus
KEGG pathway peb00541
Organism: Peptostreptococcus equinus (Prokaryotes > Bacteria > Clostridia > Peptostreptococcus)
Projected from a reference pathway through KEGG orthologs, so not all of it need apply to this organism.
Class: Metabolism > Glycan biosynthesis and metabolism

## Reactions
UDP-glucose => UDP-glucuronate. UDP-glucose + H2O + 2 NAD+ <=> UDP-glucuronate + 2 NADH + 2 H+ (R00286, EC 1.1.1.22). Catalysed by UDPglucose 6-dehydrogenase: O0R46_05960.
D-Glucose 1-phosphate <=> UDP-glucose. UTP + D-Glucose 1-phosphate <=> Diphosphate + UDP-glucose (R00289, EC 2.7.7.9). Catalysed by UTP--glucose-1-phosphate uridylyltransferase: galU (O0R46_00985).
N-Acetyl-alpha-D-glucosamine 1-phosphate => UDP-N-acetyl-alpha-D-glucosamine. UTP + N-Acetyl-alpha-D-glucosamine 1-phosphate <=> Diphosphate + UDP-N-acetyl-alpha-D-glucosamine (R00416, EC 2.7.7.23). Catalysed by bifunctional UDP-N-acetylglucosamine pyrophosphorylase / glucosamine-1-phosphate N-acetyltransferase: glmU (O0R46_00920).

## Other genes on the map
galE (O0R46_03805): UDP-glucose 4-epimerase GalE [K01784; EC 5.1.3.2]
